EMBL GEMs Williamsia muralis NBRC 105860: Glycine, serine and threonine metabolism
Organism: Williamsia muralis NBRC 105860
3 reactions and 4 genes.
The model file names no subsystems; reactions are grouped by the subsystem or pathway that their identifiers have in BiGG, VMH, KEGG or MetaCyc, so a group may be only a fragment of its pathway.

1. Betaine-aldehyde dehydrogenase, EC 1.2.1.8
   Betaine aldehyde + H2O + NAD+ => Glycine betaine + 2 H+ + NADH  (cytosol)
   Genes: WP_062798532.1 or WP_062799341.1

2. Glycine-cleavage complex, EC 1.4.4.2
   Glycine + H+ + Lipoylprotein => CO2 + S Aminomethyldihydrolipoylprotein  (cytosol)
   Genes: WP_062798403.1

3. SER AL, EC 4.3.1.19
   L-Serine => H+ + Pyruvate + Ammonia  (cytosol)
   Genes: WP_081729738.1